Organism: Parahaliea maris. Proteins placed by automatic annotation (unreviewed entries).

Sub-pathway: isocitrate from oxaloacetate
Step 1 of 2: citrate synthase (unknown stereospecificity) (EC 2.3.3.16); citrate (Si)-synthase (EC 2.3.3.1). Genes: FV139_10560 (A0A5C8ZZN2), gltA (FV139_06950, A0A5C9A6D9)
  oxaloacetate + acetyl-CoA + H2O = citrate + CoA + H(+) [RHEA:16845]
Step 2 of 2: aconitate hydratase (EC 4.2.1.3). Genes: acnA (FV139_00640, A0A5C9A7G6)
  citrate = D-threo-isocitrate [RHEA:10336]
Step 2 of 2: aconitate hydratase (EC 4.2.1.3); 2-methylisocitrate dehydratase (EC 4.2.1.99). Genes: acnB (FV139_13285, A0A5C8ZZV6)
  citrate = D-threo-isocitrate [RHEA:10336]
  (2S,3R)-3-hydroxybutane-1,2,3-tricarboxylate = 2-methyl-cis-aconitate + H2O [RHEA:17941]

Sub-pathway: succinate from succinyl-CoA (ligase route)
Step 1 of 1: succinate--CoA ligase (ADP-forming) (EC 6.2.1.5); succinate--CoA ligase (GDP-forming) (EC 6.2.1.4). Genes: sucD (FV139_06995, A0A5C9A4B2), sucC (FV139_06990, A0A5C9A7S9)
  succinate + ATP + CoA = succinyl-CoA + ADP + phosphate [RHEA:17661]
  GTP + succinate + CoA = succinyl-CoA + GDP + phosphate [RHEA:22120]

Sub-pathway: fumarate from succinate (eukaryal route)
Step 1 of 1: succinate dehydrogenase (EC 1.3.5.1). Genes: FV139_06965 (A0A5C9A6M3)
  a quinone + succinate = fumarate + a quinol [RHEA:40523]

Sub-pathway: (S)-malate from fumarate
Step 1 of 1: fumarate hydratase (EC 4.2.1.2). Genes: fumC (FV139_08930, A0A5C8ZYV2)
  (S)-malate = fumarate + H2O [RHEA:12460]

Not placed at a step:
Other members. Genes: sdhD (FV139_06960, A0A5C9A8R0)

Pathway: tricarboxylic acid cycle (carbohydrate metabolism) in Parahaliea maris.
